ING2: predicted functional interactions
Reactome functional interaction network. Organism: Homo sapiens.

- ING2 has a predicted functional interaction (classifier score) with ACTL6A (0.93), ARID4A (0.93), ARID4B (0.93), BRMS1 (0.96), BRMS1L (0.97), FOXK1 (0.93), FOXK2 (0.96), GATAD1 (0.88), H4C1 (0.89), HBP1 (0.93), HDAC1 (0.89), HDAC2 (0.95), ING1 (0.90), ING4 (0.88), ING5 (0.88), KLF16 (0.89), MED31 (0.90), PRMT5 (0.89), RBBP4 (0.93), RBBP7 (0.89), SAP130 (0.92), SAP30 (0.96), SAP30L (0.97), SIN3A (0.97), SIN3B (0.98), SIRT1 (0.89), SMARCB1 (0.89), SMARCC1 (0.89), SMARCC2 (0.89), SMURF1 (0.89), SUDS3 (0.96), TGIF2 (0.89), WDR5 (0.93).